# Vancomycin resistance - Thermobacillus composti
KEGG pathway tco01502
Organism: Thermobacillus composti (Prokaryotes > Bacteria > Bacilli > Thermobacillus)
Genes are placed on KEGG's reference pathway by orthology. The organism may not use every step.
Class: Human Diseases > Drug resistance: antimicrobial

## Genes
  Theco_3029: D-alanine--D-alanine ligase [K01921; EC 6.3.2.4]
  Theco_2932: alanine racemase [K01775; EC 5.1.1.1]
  Theco_2321: UDP-N-acetylmuramoyl-tripeptide--D-alanyl-D-alanine ligase [K01929; EC 6.3.2.10]
  Theco_2320: phospho-N-acetylmuramoyl-pentapeptide-transferase [K01000; EC 2.7.8.13]
  Theco_2317: undecaprenyldiphospho-muramoylpentapeptide beta-N-acetylglucosaminyltransferase [K02563; EC 2.4.1.227]
